Pathway: Thiamine metabolism - Thermocoleostomius sinensis
KEGG pathway tsin00730
Organism: Thermocoleostomius sinensis (Prokaryotes > Bacteria > Cyanobacteriota > Thermocoleostomius)
Derived from the reference map by orthology, which does not show that the pathway is active here.
Class: Metabolism > Metabolism of cofactors and vitamins

[Thiamine biosynthesis, prokaryotes, AIR (+ DXP/tyrosine) => TMP/TPP (module M00127, partly present)]
Step 1: Sulfur-carrier protein => Adenylyl-[sulfur-carrier protein]. Reaction R07459. No gene is listed for this step.
Step 2: Adenylyl-[sulfur-carrier protein] => Thiocarboxy-[sulfur-carrier protein]. Reaction R07461. No gene is listed for this step.
Step 3: New starting compound: L-Tyrosine => Iminoglycine. Reaction R10246. No gene is listed for this step.
Step 4: 1-Deoxy-D-xylulose 5-phosphate + Iminoglycine + Thiocarboxy-[sulfur-carrier protein] => 2-[(2R,5Z)-2-Carboxy-4-methylthiazol-5(2H)-ylidene]ethyl phosphate. 1-Deoxy-D-xylulose 5-phosphate + Iminoglycine + Thiocarboxy-[sulfur-carrier protein] <=> 2-[(2R,5Z)-2-Carboxy-4-methylthiazol-5(2H)-ylidene]ethyl phosphate + Sulfur-carrier protein + 2 H2O (R10247, EC 2.8.1.10). Catalysed by thiazole synthase: OXH18_15640.
Step 5: 2-[(2R,5Z)-2-Carboxy-4-methylthiazol-5(2H)-ylidene]ethyl phosphate => 2-(2-Carboxy-4-methylthiazol-5-yl)ethyl phosphate. Reaction R09977. No gene is listed for this step.
Step 6: New starting compound: Aminoimidazole ribotide => 4-Amino-2-methyl-5-(phosphooxymethyl)pyrimidine. Aminoimidazole ribotide + S-Adenosyl-L-methionine <=> 4-Amino-2-methyl-5-(phosphooxymethyl)pyrimidine + 5'-Deoxyadenosine + L-Methionine + Formate + CO (R03472, EC 4.1.99.17). Catalysed by phosphomethylpyrimidine synthase: thiC (OXH18_19570).
Step 7: 4-Amino-2-methyl-5-(phosphooxymethyl)pyrimidine => 4-Amino-5-hydroxymethyl-2-methylpyrimidine diphosphate. ATP + 4-Amino-2-methyl-5-(phosphooxymethyl)pyrimidine <=> ADP + 4-Amino-5-hydroxymethyl-2-methylpyrimidine diphosphate (R04509, EC 2.7.4.7). Catalysed by hydroxymethylpyrimidine/phosphomethylpyrimidine kinase: thiD (OXH18_15925).
Step 8: 4-Amino-5-hydroxymethyl-2-methylpyrimidine diphosphate + 2-(2-Carboxy-4-methylthiazol-5-yl)ethyl phosphate => Thiamin monophosphate. 4-Amino-5-hydroxymethyl-2-methylpyrimidine diphosphate + 2-(2-Carboxy-4-methylthiazol-5-yl)ethyl phosphate <=> Thiamin monophosphate + Diphosphate + CO2 (R10712, EC 2.5.1.3). Catalysed by thiamine-phosphate pyrophosphorylase: OXH18_21880.
Step 9: Thiamin monophosphate => Thiamin diphosphate. ATP + Thiamin monophosphate <=> ADP + Thiamin diphosphate (R00617, EC 2.7.4.16). Catalysed by thiamine-monophosphate kinase: thiL (OXH18_14560).

[Thiamine salvage pathway, HMP/HET => TMP (module M00899, partly present)]
Step 1: 5-(2-Hydroxyethyl)-4-methylthiazole => 4-Methyl-5-(2-phosphooxyethyl)thiazole. Reaction R04448. No gene is listed for this step.
Step 2: New starting compound: 4-Amino-5-hydroxymethyl-2-methylpyrimidine => 4-Amino-2-methyl-5-(phosphooxymethyl)pyrimidine. ATP + 4-Amino-5-hydroxymethyl-2-methylpyrimidine <=> ADP + 4-Amino-2-methyl-5-(phosphooxymethyl)pyrimidine (R03471, EC 2.7.1.49). Catalysed by hydroxymethylpyrimidine/phosphomethylpyrimidine kinase: thiD.
Step 3: 4-Amino-2-methyl-5-(phosphooxymethyl)pyrimidine => 4-Amino-5-hydroxymethyl-2-methylpyrimidine diphosphate. Reaction R04509 (thiD), as in step 7 of module M00127.
Step 4: 4-Amino-5-hydroxymethyl-2-methylpyrimidine diphosphate + 4-Methyl-5-(2-phosphooxyethyl)thiazole => Thiamin monophosphate. 4-Amino-5-hydroxymethyl-2-methylpyrimidine diphosphate + 4-Methyl-5-(2-phosphooxyethyl)thiazole <=> Diphosphate + Thiamin monophosphate (R03223, EC 2.5.1.3). Catalysed by thiamine-phosphate pyrophosphorylase: OXH18_21880.

[Further reactions]
* Thiamin monophosphate => Thiamine. Thiamin monophosphate + H2O <=> Thiamine + Orthophosphate (R02135, EC 3.1.3.1, 3.1.3.100). Catalysed by alkaline phosphatase: OXH18_03425; ribosome biogenesis GTPase / thiamine phosphate phosphatase: rsgA (OXH18_19095), rsgA (OXH18_20010).
* Thiamin diphosphate => Thiamin monophosphate. Thiamin diphosphate + H2O <=> Thiamin monophosphate + Orthophosphate (R00615, EC 3.6.1.-). Catalysed by ribosome biogenesis GTPase / thiamine phosphate phosphatase: rsgA.
* Thiamin diphosphate => Thiamin triphosphate. Thiamin diphosphate + ADP <=> Thiamin triphosphate + AMP (R11319, EC 2.7.4.3). Catalysed by adenylate kinase: OXH18_03580.
* Thiamine => 4-Amino-5-hydroxymethyl-2-methylpyrimidine + 5-(2-Hydroxyethyl)-4-methylthiazole. Thiamine + H2O <=> 4-Amino-5-hydroxymethyl-2-methylpyrimidine + 5-(2-Hydroxyethyl)-4-methylthiazole + H+ (R02133, EC 3.5.99.2). Catalysed by thiaminase (transcriptional activator TenA): OXH18_23925.
* N-Formyl-4-amino-5-aminomethyl-2-methylpyrimidine => 4-Amino-5-aminomethyl-2-methylpyrimidine. N-Formyl-4-amino-5-aminomethyl-2-methylpyrimidine + H2O <=> 4-Amino-5-aminomethyl-2-methylpyrimidine + Formate (R11313, EC 3.5.1.-). Catalysed by formylaminopyrimidine deformylase / aminopyrimidine aminohydrolase: OXH18_21055.
* 4-Amino-5-aminomethyl-2-methylpyrimidine => 4-Amino-5-hydroxymethyl-2-methylpyrimidine. 4-Amino-5-aminomethyl-2-methylpyrimidine + H2O <=> 4-Amino-5-hydroxymethyl-2-methylpyrimidine + Ammonia (R09993, EC 3.5.99.2, 3.5.99.-). Catalysed by thiaminase (transcriptional activator TenA): OXH18_23925; formylaminopyrimidine deformylase / aminopyrimidine aminohydrolase: OXH18_21055.
* D-Glyceraldehyde 3-phosphate + Pyruvate => 1-Deoxy-D-xylulose 5-phosphate. Pyruvate + D-Glyceraldehyde 3-phosphate <=> 1-Deoxy-D-xylulose 5-phosphate + CO2 (R05636, EC 2.2.1.7). Catalysed by 1-deoxy-D-xylulose-5-phosphate synthase: dxs (OXH18_25030).
* [Enzyme]-cysteine + L-Cysteine => [Enzyme]-S-sulfanylcysteine. [Enzyme]-cysteine + L-Cysteine <=> [Enzyme]-S-sulfanylcysteine + L-Alanine (R07460, EC 2.8.1.7). Catalysed by cysteine desulfurase: nifS (OXH18_14630), OXH18_02385, OXH18_03460.
